Organism: Tamlana carrageenivorans UJ94, genome GCF_002893765.1 (Bacteroidota); 21 of 21 orthologous groups of one pathway present.

- RpsA, Ribosomal protein S1 (COG0539): C1A40_RS15770 (WP_102996734.1, 610 aa)
- RpsB, Ribosomal protein S2 (COG0052): C1A40_RS08045 (WP_068601023.1, 256 aa)
- RpsC, Ribosomal protein S3 (COG0092): C1A40_RS03785 (WP_067147346.1, 242 aa)
- RpsD, Ribosomal protein S4 or related protein (COG0522): C1A40_RS03690 (WP_102994726.1, 201 aa)
- RpsE, Ribosomal protein S5 (COG0098): C1A40_RS03730 (WP_102994730.1, 174 aa)
- RpsF, Ribosomal protein S6 (COG0360): C1A40_RS17630 (WP_102997023.1, 112 aa)
- RpsG, Ribosomal protein S7 (COG0049): C1A40_RS03830 (WP_067147332.1, 158 aa)
- RpsH, Ribosomal protein S8 (COG0096): C1A40_RS03745 (WP_102994732.1, 132 aa)
- RpsI, Ribosomal protein S9 (COG0103): C1A40_RS08050 (WP_067145102.1, 128 aa)
- RpsJ, Ribosomal protein S10 (COG0051): C1A40_RS03820 (WP_007650482.1, 101 aa)
- RpsK, Ribosomal protein S11 (COG0100): C1A40_RS03695 (WP_067147387.1, 127 aa)
- RpsL, Ribosomal protein S12 (COG0048): C1A40_RS03835 (WP_102994737.1, 124 aa)
- RpsM, Ribosomal protein S13 (COG0099): C1A40_RS03700 (WP_067147384.1, 124 aa)
- RpsN, Ribosomal protein S14 (COG0199): C1A40_RS03750 (WP_040278732.1, 89 aa)
- RpsO, Ribosomal protein S15P/S13E (COG0184): C1A40_RS11285 (WP_102995979.1, 89 aa)
- RpsP, Ribosomal protein S16 (COG0228): C1A40_RS08100 (WP_102995467.1, 168 aa)
- RpsQ, Ribosomal protein S17 (COG0186): C1A40_RS03770 (WP_054729566.1, 85 aa)
- RpsR, Ribosomal protein S18 (COG0238): C1A40_RS17625 (WP_019388303.1, 98 aa)
- RpsS, Ribosomal protein S19 (COG0185): C1A40_RS03795 (WP_067147342.1, 92 aa)
- RpsT, Ribosomal protein S20 (COG0268): C1A40_RS01475 (WP_067148634.1, 83 aa)
- RpsU, Ribosomal protein S21 (COG0828): C1A40_RS05675 (WP_067146962.1, 64 aa), C1A40_RS10645 (WP_102995888.1, 64 aa)

Pathway or system: Ribosome 30S subunit.
